L-phenylalanine biosynthesis in Paenalkalicoccus suaedae

Class: Amino-acid biosynthesis. Proteins placed by automatic annotation (unreviewed entries).

Sub-pathway: phenylpyruvate from prephenate
Step 1 of 1: prephenate dehydratase (EC 4.2.1.51). Genes: pheA (FLK61_28925, A0A859FD70)
  prephenate + H(+) = 3-phenylpyruvate + CO2 + H2O [RHEA:21648]
